Organism: Triticum dicoccoides
Source: MapMan bin assignment (PLAZA 5.0)

Genes assigned to this bin (1):
- LOC119309275 (protein PLASTID REDOX INSENSITIVE 2, chloroplastic-like)

MapMan bin: RNA biosynthesis > organelle machinery > RNA polymerase activities > plastid-encoded RNA polymerase (PEP) complex > regulatory co-factor components > component PRIN2
Identifier: 15.6.1.2.3.9
Parent bin: RNA biosynthesis > organelle machinery > RNA polymerase activities > plastid-encoded RNA polymerase (PEP) complex > regulatory co-factor components
